A KEGG organism pathway
Organism: Sulfitobacter albidus (Prokaryotes > Bacteria > Alphaproteobacteria > Sulfitobacter)
Genes are placed on KEGG's reference pathway by orthology. The organism may not use every step.

[Reaction sequence 1 (genes listed for only part of it)]
Step 1: L-Glutamate => 4-Aminobutanoate. Reaction R00261. No gene is listed for this step.
Step 2: 4-Aminobutanoate <=> Succinate semialdehyde. 4-Aminobutanoate + 2-Oxoglutarate <=> Succinate semialdehyde + L-Glutamate (R01648, EC 2.6.1.19). Catalysed by 4-aminobutyrate aminotransferase / (S)-3-amino-2-methylpropionate transaminase / 5-aminovalerate transaminase: gabT (KDD17_13585).
Step 3: Succinate semialdehyde => Succinate. Succinate semialdehyde + NAD+ + H2O <=> Succinate + NADH + H+ (R00713, EC 1.2.1.16). Catalysed by succinate-semialdehyde dehydrogenase / glutarate-semialdehyde dehydrogenase: KDD17_16240. Alternatively: Succinate semialdehyde + NADP+ + H2O <=> Succinate + NADPH + H+ (R00714, EC 1.2.1.16, 1.2.1.79). Catalysed by succinate-semialdehyde dehydrogenase / glutarate-semialdehyde dehydrogenase: KDD17_16240.

[Further reactions]
* L-Glutamate <=> Ammonia + 2-Oxoglutarate. L-Glutamate + NAD+ + H2O <=> 2-Oxoglutarate + Ammonia + NADH + H+ (R00243, EC 1.4.1.3). Catalysed by glutamate dehydrogenase (NAD(P)+): KDD17_09210.
* L-Glutamate <=> Ammonia + 2-Oxoglutarate. L-Glutamate + NADP+ + H2O <=> 2-Oxoglutarate + Ammonia + NADPH + H+ (R00248, EC 1.4.1.13, 1.4.1.3). Catalysed by glutamate dehydrogenase (NAD(P)+): KDD17_09210; glutamate synthase (NADPH) large chain: gltB (KDD17_14400); glutamate synthase (NADPH) small chain: KDD17_14415.
* L-Glutamine + 2-Oxoglutarate => L-Glutamate. 2 L-Glutamate + NADP+ <=> L-Glutamine + 2-Oxoglutarate + NADPH + H+ (R00114, EC 1.4.1.13). Catalysed by glutamate synthase (NADPH) large chain: gltB; glutamate synthase (NADPH) small chain: KDD17_14415.
* L-Glutamate => L-Glutamine. ATP + L-Glutamate + Ammonia <=> ADP + Orthophosphate + L-Glutamine (R00253, EC 6.3.1.2). Catalysed by glutamine synthetase: KDD17_03620, KDD17_03630, glnA (KDD17_04700), KDD17_17210.
* L-Glutamine => Ammonia + L-Glutamate. L-Glutamine + H2O <=> L-Glutamate + Ammonia (R00256, EC 3.5.1.2, 6.3.5.5). Catalysed by carbamoyl-phosphate synthase small subunit: carA (KDD17_04020); phosphoribosylformylglycinamidine synthase subunit PurQ / glutaminase: purQ (KDD17_07150).
* L-Glutamine => Carbamoyl phosphate. 2 ATP + L-Glutamine + HCO3- + H2O <=> 2 ADP + Orthophosphate + L-Glutamate + Carbamoyl phosphate (R00575, EC 6.3.5.5). Catalysed by carbamoyl-phosphate synthase small subunit: carA.
* L-Glutamine => D-Glucosamine 6-phosphate. L-Glutamine + D-Fructose 6-phosphate <=> L-Glutamate + D-Glucosamine 6-phosphate (R00768, EC 2.6.1.16). Catalysed by glutamine---fructose-6-phosphate transaminase (isomerizing): glmS (KDD17_08415).
* (S)-1-Pyrroline-5-carboxylate <=> L-Glutamate. (S)-1-Pyrroline-5-carboxylate + NAD+ + 2 H2O <=> L-Glutamate + NADH + H+ (R00707, EC 1.2.1.88). Catalysed by RHH-type transcriptional regulator, proline utilization regulon repressor / proline dehydrogenase / delta 1-pyrroline-5-carboxylate dehydrogenase: putA (KDD17_09580).
* (S)-1-Pyrroline-5-carboxylate <=> L-Glutamate. (S)-1-Pyrroline-5-carboxylate + NADP+ + 2 H2O <=> L-Glutamate + NADPH + H+ (R00708, EC 1.2.1.88). Catalysed by RHH-type transcriptional regulator, proline utilization regulon repressor / proline dehydrogenase / delta 1-pyrroline-5-carboxylate dehydrogenase: putA.
* Pyruvate => L-Alanine. L-Alanine + NAD+ + H2O <=> Pyruvate + Ammonia + NADH + H+ (R00396, EC 1.4.1.1). Catalysed by alanine dehydrogenase: ald (KDD17_13010).
* L-Aspartate <=> Oxaloacetate. L-Aspartate + 2-Oxoglutarate <=> Oxaloacetate + L-Glutamate (R00355, EC 2.6.1.1). Catalysed by aspartate aminotransferase: KDD17_03440, KDD17_17065; aspartate aminotransferase: KDD17_13500.
* L-Aspartate => N6-(1,2-Dicarboxyethyl)-AMP. GTP + IMP + L-Aspartate <=> GDP + Orthophosphate + N6-(1,2-Dicarboxyethyl)-AMP (R01135, EC 6.3.4.4). Catalysed by adenylosuccinate synthase: KDD17_03710.
* N6-(1,2-Dicarboxyethyl)-AMP => Fumarate. N6-(1,2-Dicarboxyethyl)-AMP <=> Fumarate + AMP (R01083, EC 4.3.2.2). Catalysed by adenylosuccinate lyase: KDD17_04650.
* L-Aspartate => N-Carbamoyl-L-aspartate. Carbamoyl phosphate + L-Aspartate <=> Orthophosphate + N-Carbamoyl-L-aspartate (R01397, EC 2.1.3.2). Catalysed by aspartate carbamoyltransferase catalytic subunit: KDD17_11570.
* L-Aspartate => N-(L-Arginino)succinate. ATP + L-Citrulline + L-Aspartate <=> AMP + Diphosphate + N-(L-Arginino)succinate (R01954, EC 6.3.4.5). Catalysed by argininosuccinate synthase: KDD17_15000.
* N-(L-Arginino)succinate => Fumarate. N-(L-Arginino)succinate <=> Fumarate + L-Arginine (R01086, EC 4.3.2.1). Catalysed by argininosuccinate lyase: argH (KDD17_02000).

[Compounds on the reference map, across all species]
Ammonia; Pyruvate; L-Glutamate; 2-Oxoglutarate; Oxaloacetate; L-Alanine; Succinate; L-Aspartate; L-Glutamine; Fumarate; L-Asparagine; Citrate; Carbamoyl phosphate; Succinate semialdehyde; 4-Aminobutanoate; D-Glucosamine 6-phosphate; D-Aspartate; N-Carbamoyl-L-aspartate; 2-Oxoglutaramate; N-Acetyl-L-aspartate; 2-Oxosuccinamate; 5-Phosphoribosylamine; N-(L-Arginino)succinate; N6-(1,2-Dicarboxyethyl)-AMP; (S)-1-Pyrroline-5-carboxylate; N-Acetylaspartylglutamate; beta-Citryl-L-glutamate; N-Acetylaspartylglutamylglutamate

The pathway described above: Alanine, aspartate and glutamate metabolism - Sulfitobacter albidus
KEGG pathway sual00250
Class: Metabolism > Amino acid metabolism

[Related pathways]
* Glycolysis / Gluconeogenesis; Citrate cycle (TCA cycle); Arginine biosynthesis; Purine metabolism; Pyrimidine metabolism; Glycine, serine and threonine metabolism; Monobactam biosynthesis; Lysine biosynthesis; Arginine and proline metabolism; Histidine metabolism; beta-Alanine metabolism; Cyanoamino acid metabolism; D-Amino acid metabolism; Glutathione metabolism; Amino sugar and nucleotide sugar metabolism; Pyruvate metabolism; Glyoxylate and dicarboxylate metabolism; Butanoate metabolism; C5-Branched dibasic acid metabolism; Nicotinate and nicotinamide metabolism; Pantothenate and CoA biosynthesis; Porphyrin metabolism; Nitrogen metabolism
